One subsystem of EMBL GEMs Bryobacter aggregatus MPL3, a genome-scale metabolic model of Bryobacter aggregatus MPL3: 3 reactions and 2 genes.
The model file names no subsystems; reactions are grouped by the subsystem or pathway that their identifiers have in BiGG, VMH, KEGG or MetaCyc, so a group may be only a fragment of its pathway.

1. FMN reductase  NADPH dependent
   FMN + H+ + Nicotinamide adenine dinucleotide phosphate - reduced -> Nicotinamide adenine dinucleotide phosphate + Flavin mononucleotide reduced  (cytosol)

2. Menauinol oxidase  72 protons
   4 H+ [cytosol] + 0.5 O2 [cytosol] + Menaquinol 7 [cytosol] -> H2O [cytosol] + 4 H+ [extracellular space] + Menaquinone 7 [cytosol]

3. NADH dehydrogenase  Menaquinone 7  no proton
   H+ + Nicotinamide adenine dinucleotide - reduced + Menaquinone 7 -> Nicotinamide adenine dinucleotide + Menaquinol 7  (cytosol)
   Genes: WP_031498987.1 or WP_051670090.1

Genes: WP_031498987.1, WP_051670090.1

Subsystem: Membrane bioenergetics